Organism: Ancylobacter aquaticus. Proteins placed by automatic annotation (unreviewed entries).

Sub-pathway: L-valine from pyruvate
Step 1 of 4: acetolactate synthase (EC 2.2.1.6). Genes: EV667_0887 (A0A4R1I9Z7), EV667_0888 (A0A4V6NDP0)
  2 pyruvate + H(+) = (2S)-2-acetolactate + CO2 [RHEA:25249]
Step 2 of 4: ketol-acid reductoisomerase (NADP(+)) (EC 1.1.1.86); ketol-acid reductoisomerase [NAD(P)(+)] (EC 1.1.1.383). Genes: ilvC (EV667_0892, A0A4R1IAV9)
  (2R)-2,3-dihydroxy-3-methylbutanoate + NADP(+) = (2S)-2-acetolactate + NADPH + H(+) [RHEA:22068]
  (2R,3R)-2,3-dihydroxy-3-methylpentanoate + NADP(+) = (S)-2-ethyl-2-hydroxy-3-oxobutanoate + NADPH + H(+) [RHEA:13493]
Step 3 of 4: dihydroxy-acid dehydratase (EC 4.2.1.9). Genes: ilvD (EV667_2539, A0A4R1I068), ilvD (EV667_2875, A0A4R1I4B4)
  (2R)-2,3-dihydroxy-3-methylbutanoate = 3-methyl-2-oxobutanoate + H2O [RHEA:24809]
  (2R,3R)-2,3-dihydroxy-3-methylpentanoate = (S)-3-methyl-2-oxopentanoate + H2O [RHEA:27694]
Step 4 of 4: branched-chain-amino-acid transaminase (EC 2.6.1.42). Genes: ilvE (EV667_2928, A0A4R1I4H6)
  L-leucine + 2-oxoglutarate = 4-methyl-2-oxopentanoate + L-glutamate [RHEA:18321]
  L-isoleucine + 2-oxoglutarate = (S)-3-methyl-2-oxopentanoate + L-glutamate [RHEA:24801]
  L-valine + 2-oxoglutarate = 3-methyl-2-oxobutanoate + L-glutamate [RHEA:24813]

Pathway: L-valine biosynthesis (amino-acid biosynthesis) in Ancylobacter aquaticus.
